Organism: Kineobactrum sediminis. Proteins placed by automatic annotation (unreviewed entries).

Sub-pathway: L-tryptophan from chorismate
Step 1 of 5: anthranilate synthase (EC 4.1.3.27). Genes: trpE (CWI75_17420, A0A2N5XY47)
  chorismate + L-glutamine = anthranilate + pyruvate + L-glutamate + H(+) [RHEA:21732]
Step 2 of 5: anthranilate phosphoribosyltransferase (EC 2.4.2.18). Genes: trpD (CWI75_17450, A0A2N5XY37)
  N-(5-phospho-beta-D-ribosyl)anthranilate + diphosphate = 5-phospho-alpha-D-ribose 1-diphosphate + anthranilate [RHEA:11768]
Step 3 of 5: phosphoribosylanthranilate isomerase (EC 5.3.1.24). Genes: trpF (CWI75_09145, A0A2N5Y389)
  N-(5-phospho-beta-D-ribosyl)anthranilate = 1-(2-carboxyphenylamino)-1-deoxy-D-ribulose 5-phosphate [RHEA:21540]
Step 4 of 5: indole-3-glycerol-phosphate synthase (EC 4.1.1.48). Genes: trpC (CWI75_17455, A0A2N5XY82)
  1-(2-carboxyphenylamino)-1-deoxy-D-ribulose 5-phosphate + H(+) = (1S,2R)-1-C-(indol-3-yl)glycerol 3-phosphate + CO2 + H2O [RHEA:23476]
Step 5 of 5: tryptophan synthase (EC 4.2.1.20). Genes: trpB (CWI75_09150, A0A2N5Y2V9), trpA (CWI75_09155, A0A2N5Y2W2)
  (1S,2R)-1-C-(indol-3-yl)glycerol 3-phosphate + L-serine = D-glyceraldehyde 3-phosphate + L-tryptophan + H2O [RHEA:10532]

Pathway: L-tryptophan biosynthesis (amino-acid biosynthesis) in Kineobactrum sediminis.
